L-phenylalanine degradation in Bradyrhizobium hipponense

Class: Amino-acid degradation. Proteins placed by automatic annotation (unreviewed entries).

Sub-pathway: acetoacetate and fumarate from L-phenylalanine
Step 4 of 6: homogentisate 1,2-dioxygenase (EC 1.13.11.5). Genes: hmgA (FXV83_36265, A0A5S4YCR2)
  homogentisate + O2 = 4-maleylacetoacetate + H(+) [RHEA:15449]

Not placed at a step:
Other members. Genes: fahA (FXV83_36260, A0A5S4YCU5)
